S-adenosyl-L-methionine biosynthesis in Chitinophaga arvensicola

Class: Amino-acid biosynthesis. Proteins placed by automatic annotation (unreviewed entries).

Sub-pathway: S-adenosyl-L-methionine from L-methionine
Step 1 of 1: methionine adenosyltransferase (EC 2.5.1.6). Genes: metK (SAMN04488122_3742, A0A1I0S7G0)
  L-methionine + ATP + H2O = S-adenosyl-L-methionine + phosphate + diphosphate [RHEA:21080]
